# Glycosphingolipid biosynthesis - lacto and neolacto series - Gallus gallus (chicken)
KEGG pathway gga00601
Organism: Gallus gallus (chicken) (Eukaryotes > Animals > Birds > Galliformes)
Projected from a reference pathway through KEGG orthologs, so not all of it need apply to this organism.
Class: Metabolism > Glycan biosynthesis and metabolism

## Glycosphingolipid biosynthesis, lacto-series, LacCer => Lc4Cer (module M00070, complete in this genome)
(1) Lactosylceramide => Lc3Cer. UDP-N-acetyl-D-glucosamine + Lactosylceramide <=> UDP + Lc3Cer (R05971, EC 2.4.1.206). Catalysed by beta-1,3-N-acetylglucosaminyltransferase 5: B3GNT5 (424960).
(2) Lc3Cer => Lc4Cer. UDP-D-galactose + Lc3Cer <=> UDP + Lc4Cer (R06006, EC 2.4.1.86). Catalysed by beta-1,3-galactosyltransferase 5: B3GALT5 (427985); beta-1,3-galactosyltransferase 1: B3GALT1 (429027); beta-1,3-galactosyltransferase 2: B3GALT2 (769122).

## Further reactions
* Lc3Cer => Paragloboside. UDP-D-galactose + Lc3Cer <=> UDP + Paragloboside (R05977, EC 2.4.1.275, 2.4.1.-). Catalysed by beta-1,4-galactosyltransferase 1: B4GALT1 (396121); beta-1,4-galactosyltransferase 2: B4GALT2 (396122); beta-1,4-galactosyltransferase 3: B4GALTL (418342), B4GALT3 (107049101); beta-1,4-galactosyltransferase 4: B4GALT4 (418341).
* Lc4Cer => 3'-isoLM1. CMP-N-acetylneuraminate + Lc4Cer <=> CMP + 3'-isoLM1 (R06153, EC 2.4.3.6). Catalysed by N-acetyllactosaminide alpha-2,3-sialyltransferase (sialyltransferase 6): ST3GAL3 (424572); beta-galactoside alpha-2,3-sialyltransferase (sialyltransferase 4C): ST3GAL4 (419718).
* 3'-isoLM1 => Fuc-3'-isoLM1. GDP-L-fucose + 3'-isoLM1 <=> GDP + Fuc-3'-isoLM1 (R06165, EC 2.4.1.65). Catalysed by galactoside 3(4)-fucosyltransferase 3: FUT6 (428341).
* Lc4Cer => Fuc-Lc4Cer. GDP-L-fucose + Lc4Cer <=> GDP + Fuc-Lc4Cer (R06155, EC 2.4.1.65). Catalysed by galactoside 3(4)-fucosyltransferase 3: FUT6.
* IV2Fuc-Lc4Cer => IV2Fuc,III4Fuc-Lc4Cer. GDP-L-fucose + IV2Fuc-Lc4Cer <=> GDP + IV2Fuc,III4Fuc-Lc4Cer (R06163, EC 2.4.1.65). Catalysed by galactoside 3(4)-fucosyltransferase 3: FUT6.
* Type IA glycolipid => ALeb glycolipid. GDP-L-fucose + Type IA glycolipid <=> GDP + ALeb glycolipid (R06162, EC 2.4.1.65). Catalysed by galactoside 3(4)-fucosyltransferase 3: FUT6.
* Type IB glycolipid => BLeb glycolipid. GDP-L-fucose + Type IB glycolipid <=> GDP + BLeb glycolipid (R06164, EC 2.4.1.65). Catalysed by galactoside 3(4)-fucosyltransferase 3: FUT6.
* Paragloboside => nLc5Cer. UDP-N-acetyl-D-glucosamine + Paragloboside <=> UDP + nLc5Cer (R05975, EC 2.4.1.149). Catalysed by N-acetyllactosaminide beta-1,3-N-acetylglucosaminyltransferase: B3GNT2 (421286); beta-1,3-N-acetylglucosaminyltransferase 3: B3GNT3 (112530425); beta-1,3-N-acetylglucosaminyltransferase 4: B3GNT4 (100858043).
* nLc5Cer => nLc6Cer. UDP-D-galactose + nLc5Cer <=> UDP + nLc6Cer (R06033, EC 2.4.1.-). Catalysed by beta-1,4-galactosyltransferase 1: B4GALT1; beta-1,4-galactosyltransferase 3: B4GALTL, B4GALT3; beta-1,4-galactosyltransferase 4: B4GALT4.
* nLc6Cer => nLc7Cer. UDP-N-acetyl-D-glucosamine + nLc6Cer <=> UDP + nLc7Cer (R05974, EC 2.4.1.149). Catalysed by N-acetyllactosaminide beta-1,3-N-acetylglucosaminyltransferase: B3GNT2; beta-1,3-N-acetylglucosaminyltransferase 3: B3GNT3.
* VI2Fuc-nLc6 => (Gal)3 (Glc)1 (GlcNAc)2 (LFuc)2 (Cer)1. GDP-L-fucose + VI2Fuc-nLc6 <=> GDP + G00081 (R06076, EC 2.4.1.152, 2.4.1.65). Catalysed by galactoside 3(4)-fucosyltransferase 3: FUT6; 4-galactosyl-N-acetylglucosaminide 3-alpha-L-fucosyltransferase: FUT9 (771133); galactoside alpha-1,3-fucosyltransferase 4: FUT4 (428092).
* (Gal)3 (Glc)1 (GlcNAc)2 (LFuc)2 (Cer)1 => Trifucosyl Lewis y. GDP-L-fucose + G00081 <=> GDP + Trifucosyl Lewis y (R06227, EC 2.4.1.152, 2.4.1.65, 2.4.1.-). Catalysed by galactoside 3(4)-fucosyltransferase 3: FUT6; 4-galactosyl-N-acetylglucosaminide 3-alpha-L-fucosyltransferase: FUT9; galactoside alpha-1,3-fucosyltransferase 4: FUT4.
* nLc6Cer => VI3NeuAc-nLc6Cer. CMP-N-acetylneuraminate + nLc6Cer <=> CMP + VI3NeuAc-nLc6Cer (R06037, EC 2.4.3.6). Catalysed by N-acetyllactosaminide alpha-2,3-sialyltransferase (sialyltransferase 10): ST3GAL6 (395138).
* nLc6Cer => V3Fuc-nLc6Cer. GDP-L-fucose + nLc6Cer <=> GDP + V3Fuc-nLc6Cer (R06038, EC 2.4.1.152, 2.4.1.65, 2.4.1.-). Catalysed by galactoside 3(4)-fucosyltransferase 3: FUT6; 4-galactosyl-N-acetylglucosaminide 3-alpha-L-fucosyltransferase: FUT9; galactoside alpha-1,3-fucosyltransferase 4: FUT4.
* V3Fuc-nLc6Cer => V3Fuc,III3Fuc-nLc6Cer. GDP-L-fucose + V3Fuc-nLc6Cer <=> GDP + V3Fuc,III3Fuc-nLc6Cer (R06221, EC 2.4.1.152, 2.4.1.65, 2.4.1.-). Catalysed by galactoside 3(4)-fucosyltransferase 3: FUT6; 4-galactosyl-N-acetylglucosaminide 3-alpha-L-fucosyltransferase: FUT9; galactoside alpha-1,3-fucosyltransferase 4: FUT4.
* nLc6Cer => (Gal)3 (Glc)1 (GlcNAc)3 (Cer)1. UDP-N-acetyl-D-glucosamine + nLc6Cer <=> UDP + G00077 (R06189, EC 2.4.1.150). Catalysed by N-acetyllactosaminide beta-1,6-N-acetylglucosaminyltransferase: GCNT2 (428479).
* nLc6Cer => III3Fuc-nLc6Cer. GDP-L-fucose + nLc6Cer <=> GDP + III3Fuc-nLc6Cer (R06230, EC 2.4.1.152, 2.4.1.65, 2.4.1.-). Catalysed by galactoside 3(4)-fucosyltransferase 3: FUT6; 4-galactosyl-N-acetylglucosaminide 3-alpha-L-fucosyltransferase: FUT9; galactoside alpha-1,3-fucosyltransferase 4: FUT4.
* Type II B antigen => III3,IV2Fuca,IV3Gala-nLc4-Cer. Type II B antigen + GDP-L-fucose <=> III3,IV2Fuca,IV3Gala-nLc4-Cer + GDP (R13174, EC 2.4.1.65). Catalysed by galactoside 3(4)-fucosyltransferase 3: FUT6.
* IV2Fuc-nLc4Cer => III3,IV2Fuc-nLc4Cer. GDP-L-fucose + IV2Fuc-nLc4Cer <=> GDP + III3,IV2Fuc-nLc4Cer (R06095, EC 2.4.1.152, 2.4.1.65, 2.4.1.-). Catalysed by galactoside 3(4)-fucosyltransferase 3: FUT6; 4-galactosyl-N-acetylglucosaminide 3-alpha-L-fucosyltransferase: FUT9; galactoside alpha-1,3-fucosyltransferase 4: FUT4.
* Type II A antigen => III3,IV2Fuca,IV3GalNAca-nLc4-Cer. Type II A antigen + GDP-L-fucose <=> III3,IV2Fuca,IV3GalNAca-nLc4-Cer + GDP (R13173, EC 2.4.1.65). Catalysed by galactoside 3(4)-fucosyltransferase 3: FUT6.
* Paragloboside => III3Fuc-nLc4Cer. GDP-L-fucose + Paragloboside <=> GDP + III3Fuc-nLc4Cer (R06025, EC 2.4.1.152, 2.4.1.65, 2.4.1.-). Catalysed by galactoside 3(4)-fucosyltransferase 3: FUT6; 4-galactosyl-N-acetylglucosaminide 3-alpha-L-fucosyltransferase: FUT9; galactoside alpha-1,3-fucosyltransferase 4: FUT4.
* Paragloboside => Sialyl-3-paragloboside. CMP-N-acetylneuraminate + Paragloboside <=> CMP + Sialyl-3-paragloboside (R06026, EC 2.4.3.6). Catalysed by N-acetyllactosaminide alpha-2,3-sialyltransferase (sialyltransferase 10): ST3GAL6.
* Sialyl-3-paragloboside => 3',8'-LD1. CMP-N-acetylneuraminate + Sialyl-3-paragloboside <=> CMP + 3',8'-LD1 (R06032, EC 2.4.3.8). Catalysed by alpha-N-acetylneuraminate alpha-2,8-sialyltransferase (sialyltransferase 8A): ST8SIA1 (395860).
* Sialyl-3-paragloboside => IV3NeuAc,III3Fuc-nLc4Cer. GDP-L-fucose + Sialyl-3-paragloboside <=> GDP + IV3NeuAc,III3Fuc-nLc4Cer (R06075, EC 2.4.1.65, 2.4.1.-). Catalysed by galactoside 3(4)-fucosyltransferase 3: FUT6; galactoside alpha-1,3-fucosyltransferase 4: FUT4; galactoside alpha-1,3-fucosyltransferase 7: FUT7 (427782).
* Paragloboside => IV4Gala-nLc4-Cer. UDP-D-galactose + Paragloboside <=> UDP + IV4Gala-nLc4-Cer (R11375, EC 2.4.1.228). Catalysed by lactosylceramide 4-alpha-galactosyltransferase: A4GALT (418223).
* Paragloboside => PX2. UDP-N-acetyl-D-galactosamine + Paragloboside <=> UDP + PX2 (R11378, EC 2.4.1.79). Catalysed by galactosylgalactosylglucosylceramide beta-D-acetylgalactosaminyltransferase: B3GALNT1 (425011).
* nLc8Cer => (Gal)4 (Glc)1 (GlcNAc)3 (LFuc)1 (Cer)1. GDP-L-fucose + nLc8Cer <=> GDP + G00084 (R06039, EC 2.4.1.152, 2.4.1.65, 2.4.1.-). Catalysed by galactoside 3(4)-fucosyltransferase 3: FUT6; 4-galactosyl-N-acetylglucosaminide 3-alpha-L-fucosyltransferase: FUT9; galactoside alpha-1,3-fucosyltransferase 4: FUT4.
* (Gal)4 (Glc)1 (GlcNAc)3 (LFuc)1 (Cer)1 => (Gal)4 (Glc)1 (GlcNAc)3 (LFuc)2 (Cer)1. GDP-L-fucose + G00084 <=> GDP + G00085 (R06222, EC 2.4.1.152, 2.4.1.65, 2.4.1.-). Catalysed by galactoside 3(4)-fucosyltransferase 3: FUT6; 4-galactosyl-N-acetylglucosaminide 3-alpha-L-fucosyltransferase: FUT9; galactoside alpha-1,3-fucosyltransferase 4: FUT4.
* (Gal)4 (Glc)1 (GlcNAc)3 (LFuc)2 (Cer)1 => (Gal)4 (Glc)1 (GlcNAc)3 (LFuc)3 (Cer)1. GDP-L-fucose + G00085 <=> GDP + G00086 (R06224, EC 2.4.1.152, 2.4.1.65, 2.4.1.-). Catalysed by galactoside 3(4)-fucosyltransferase 3: FUT6; 4-galactosyl-N-acetylglucosaminide 3-alpha-L-fucosyltransferase: FUT9; galactoside alpha-1,3-fucosyltransferase 4: FUT4.

## Modules complete in this genome
* Glycosphingolipid biosynthesis, lacto-series, LacCer => Lc4Cer (M00070)
* Glycosphingolipid biosynthesis, neolacto-series, LacCer => nLc4Cer (M00071)
